A KEGG organism pathway
Organism: Magnolia sinica (Eukaryotes > Plants > other Core angiosperms > Magnolia family)
Projected from a reference pathway through KEGG orthologs, so not all of it need apply to this organism.

Reaction sequence 1:
1) Propanoyl-CoA <=> Propenoyl-CoA. Propanoyl-CoA + Oxygen <=> Propenoyl-CoA + Hydrogen peroxide (R12356, EC 1.3.3.6). Catalysed by acyl-CoA oxidase: 131248230, 131223602, 131241107, 131242241.
2) Propenoyl-CoA <=> 3-Hydroxypropionyl-CoA. 3-Hydroxypropionyl-CoA <=> Propenoyl-CoA + H2O (R03045, EC 4.2.1.17). Catalysed by enoyl-CoA hydratase: 131230333.
3) 3-Hydroxypropionyl-CoA => 3-Hydroxypropanoate. 3-Hydroxypropanoate + CoA <=> 3-Hydroxypropionyl-CoA + H2O (R03158, EC 3.1.2.4). Catalysed by 3-hydroxyisobutyryl-CoA hydrolase: 131235468, 131235482, 131248166, 131223355, 131240830, 131232621, 131233559, 131233560.
4) 3-Hydroxypropanoate <=> 3-Oxopropanoate. 3-Hydroxypropanoate + NAD+ <=> 3-Oxopropanoate + NADH + H+ (R01608, EC 1.1.1.59). Catalysed by 3-hydroxyisobutyrate/3-hydroxypropionate dehydrogenase: 131220787.
5) 3-Oxopropanoate => Acetyl-CoA. 3-Oxopropanoate + CoA + NAD+ <=> Acetyl-CoA + CO2 + NADH + H+ (R00705, EC 1.2.1.18, 1.2.1.27). Catalysed by malonate-semialdehyde dehydrogenase (acetylating) / methylmalonate-semialdehyde dehydrogenase: 131218715, 131218717. Alternatively: 3-Oxopropanoate + CoA + NADP+ <=> Acetyl-CoA + CO2 + NADPH + H+ (R00706, EC 1.2.1.18). Catalysed by malonate-semialdehyde dehydrogenase (acetylating) / methylmalonate-semialdehyde dehydrogenase: 131218715, 131218717.

Further reactions:
  Propanoyl-CoA <=> Propionyladenylate. Propionyladenylate + CoA <=> AMP + Propanoyl-CoA (R00926, EC 6.2.1.1). Catalysed by acetyl-CoA synthetase: 131239220.
  Propionyladenylate <=> Propanoate. ATP + Propanoate <=> Diphosphate + Propionyladenylate (R01354, EC 6.2.1.1). Catalysed by acetyl-CoA synthetase: 131239220.
  Thiamin diphosphate + 2-Oxobutanoate => 2-(alpha-Hydroxypropyl)thiamine diphosphate. 2-Oxobutanoate + Thiamin diphosphate <=> 2-(alpha-Hydroxypropyl)thiamine diphosphate + CO2 (R10996, EC 1.2.4.4). Catalysed by 2-oxoisovalerate dehydrogenase E1 component subunit alpha: 131242633; 2-oxoisovalerate dehydrogenase E1 component subunit beta: 131249256, 131249257.
  2-(alpha-Hydroxypropyl)thiamine diphosphate + Enzyme N6-(lipoyl)lysine <=> Enzyme N6-(S-propyldihydrolipoyl)lysine + Thiamin diphosphate (R10997, EC 1.2.4.4). Catalysed by 2-oxoisovalerate dehydrogenase E1 component subunit alpha: 131242633; 2-oxoisovalerate dehydrogenase E1 component subunit beta: 131249256, 131249257.
  Enzyme N6-(S-propyldihydrolipoyl)lysine => Enzyme N6-(dihydrolipoyl)lysine + Propanoyl-CoA. Propanoyl-CoA + Enzyme N6-(dihydrolipoyl)lysine <=> CoA + Enzyme N6-(S-propyldihydrolipoyl)lysine (R10998, EC 2.3.1.168). Catalysed by 2-oxoisovalerate dehydrogenase E2 component (dihydrolipoyl transacylase): 131230657.
  Enzyme N6-(dihydrolipoyl)lysine => Enzyme N6-(lipoyl)lysine. Enzyme N6-(dihydrolipoyl)lysine + NAD+ <=> Enzyme N6-(lipoyl)lysine + NADH + H+ (R07618, EC 1.8.1.4). Catalysed by dihydrolipoyl dehydrogenase: 131224778, 131225910, 131230859.
  Acetyl-CoA => Malonyl-CoA. ATP + Acetyl-CoA + HCO3- <=> ADP + Orthophosphate + Malonyl-CoA (R00742, EC 6.4.1.2). Catalysed by acetyl-CoA carboxylase, biotin carboxylase subunit: 131256597; acetyl-CoA carboxylase carboxyl transferase subunit alpha: 131224653, 131243931, 131243932; acetyl-CoA carboxylase carboxyl transferase subunit beta: accD (18128599); acetyl-CoA carboxylase biotin carboxyl carrier protein: 131239746, 131229885; acetyl-CoA carboxylase / biotin carboxylase 1: 131242208, 131232846.
  Malonyl-CoA => Acetyl-CoA. Malonyl-CoA <=> Acetyl-CoA + CO2 (R00233, EC 4.1.1.9). Catalysed by malonyl-CoA decarboxylase: 131228670.
  (S)-Methylmalonate semialdehyde => Propanoyl-CoA. (S)-Methylmalonate semialdehyde + CoA + NAD+ <=> Propanoyl-CoA + CO2 + NADH + H+ (R00935, EC 1.2.1.27). Catalysed by malonate-semialdehyde dehydrogenase (acetylating) / methylmalonate-semialdehyde dehydrogenase: 131218715, 131218717.
  Succinate <=> Succinyl-CoA. GTP + Succinate + CoA <=> GDP + Orthophosphate + Succinyl-CoA (R00432, EC 6.2.1.4). Catalysed by succinyl-CoA synthetase alpha subunit: 131236831, 131242921; succinyl-CoA synthetase beta subunit: 131240439, 131245846.
  2-Hydroxybutanoic acid <=> 2-Oxobutanoate. 2-Hydroxybutanoic acid + NAD+ <=> 2-Oxobutanoate + NADH + H+ (R01000, EC 1.1.1.27). Catalysed by L-lactate dehydrogenase: 131248320, 131236982, 131232994.

Compounds on the reference map, across all species:
Acetyl-CoA; Succinate; Thiamin diphosphate; Malonyl-CoA; Succinyl-CoA; beta-Alanine; Propanoyl-CoA; 2-Oxobutanoate; Glycerone phosphate; Propanoate; (S)-Lactate; 3-Oxopropanoate; (S)-Lactaldehyde; Propanal; Acrylic acid; Methylglyoxal; Propane-1,2-diol; (S)-Methylmalonyl-CoA; Propynoate; Lactoyl-CoA; Propenoyl-CoA; 3-Hydroxypropanoate; (R)-Methylmalonyl-CoA; Methylmalonate; 2-Methylcitrate; beta-Alanyl-CoA; Propanoyl phosphate; (Z)-But-2-ene-1,2,3-tricarboxylate; (2S,3R)-3-Hydroxybutane-1,2,3-tricarboxylate; Hydroxyacetone; 3-Hydroxypropionyl-CoA; Propane-1-ol; Propionyladenylate; 2-Hydroxybutanoic acid; 3-Oxopropionyl-CoA; (S)-Methylmalonate semialdehyde; Enzyme N6-(lipoyl)lysine; Enzyme N6-(dihydrolipoyl)lysine; 2-(alpha-Hydroxypropyl)thiamine diphosphate; Enzyme N6-(S-propyldihydrolipoyl)lysine; 2-Methyl-trans-aconitate

This pathway is Propanoate metabolism - Magnolia sinica.
KEGG pathway msin00640
Class: Metabolism > Carbohydrate metabolism

Related pathways:
  Glycolysis / Gluconeogenesis; Citrate cycle (TCA cycle); Glycine, serine and threonine metabolism; Cysteine and methionine metabolism; Valine, leucine and isoleucine degradation; beta-Alanine metabolism; Pyruvate metabolism; C5-Branched dibasic acid metabolism; Pantothenate and CoA biosynthesis
